A KEGG organism pathway
Organism: Thermanaerovibrio acidaminovorans (Prokaryotes > Bacteria > Synergistota > Thermanaerovibrio)
The steps and any description are KEGG's general ones. This genome's genes are matched to them by orthology.

[Reactions]
Pyruvate <=> Acetyl-CoA. 2 Reduced ferredoxin + Acetyl-CoA + CO2 + 2 H+ <=> 2 Oxidized ferredoxin + Pyruvate + CoA (R01196, EC 1.2.7.1, 1.2.7.11). Catalysed by 2-oxoglutarate/2-oxoacid ferredoxin oxidoreductase subunit alpha: Taci_0587, Taci_0614, Taci_0966; 2-oxoglutarate/2-oxoacid ferredoxin oxidoreductase subunit beta: Taci_0586, Taci_0615, Taci_0965; pyruvate-ferredoxin/flavodoxin oxidoreductase: Taci_1436.
Pyruvate <=> Acetyl-CoA. Pyruvate + CoA + Oxidized flavodoxin <=> Acetyl-CoA + CO2 + Reduced flavodoxin (R10866, EC 1.2.8.1). Catalysed by pyruvate-ferredoxin/flavodoxin oxidoreductase: Taci_1436.
Pyruvate <=> Phosphoenolpyruvate. ATP + Pyruvate + Orthophosphate <=> AMP + Phosphoenolpyruvate + Diphosphate (R00206, EC 2.7.9.1). Catalysed by pyruvate, orthophosphate dikinase: Taci_1059.
Acetyl phosphate <=> Acetate. ATP + Acetate <=> ADP + Acetyl phosphate (R00315, EC 2.7.2.1). Catalysed by acetate kinase: Taci_1105.
Phosphoenolpyruvate => Pyruvate. ATP + Pyruvate <=> ADP + Phosphoenolpyruvate (R00200, EC 2.7.1.40). Catalysed by pyruvate kinase: Taci_0833.
Acetyl phosphate => Acetate. Acetyl phosphate + H2O <=> Acetate + Orthophosphate (R00317, EC 3.6.1.7). Catalysed by acylphosphatase: Taci_0599.
(S)-Malate <=> Pyruvate. (S)-Malate + NAD+ <=> Pyruvate + CO2 + NADH + H+ (R00214, EC 1.1.1.38). Catalysed by malate dehydrogenase (oxaloacetate-decarboxylating): Taci_0215, Taci_0810.
Acetate <=> Acetyl-CoA. Succinyl-CoA + Acetate <=> Acetyl-CoA + Succinate (R10343, EC 2.8.3.18). Catalysed by succinyl-CoA:acetate CoA-transferase: Taci_0301.
Acetyl-CoA => alpha-Isopropylmalate. alpha-Isopropylmalate + CoA <=> Acetyl-CoA + 3-Methyl-2-oxobutanoic acid + H2O (R01213, EC 2.3.3.13). Catalysed by 2-isopropylmalate synthase: Taci_1609.
Phosphoenolpyruvate => Pyruvate. Nucleoside triphosphate + Pyruvate <=> NDP + Phosphoenolpyruvate (R02320, EC 2.7.1.40). Catalysed by pyruvate kinase: Taci_0833.
Oxaloacetate => Pyruvate. Oxaloacetate + 2 Sodium cation <=> Pyruvate + CO2 + 2 Sodium cation (R12212, EC 7.2.4.2). Catalysed by oxaloacetate decarboxylase (Na+ extruding) subunit alpha: Taci_1435; carboxybiotin decarboxylase: Taci_0241, Taci_0294.
(S)-Malate <=> Fumarate. (S)-Malate <=> Fumarate + H2O (R01082, EC 4.2.1.2). Catalysed by fumarate hydratase subunit alpha: Taci_0302; fumarate hydratase subunit beta: Taci_0303.
Acetaldehyde <=> Acetyl-CoA. Acetaldehyde + CoA + NAD+ <=> Acetyl-CoA + NADH + H+ (R00228, EC 1.2.1.10). Catalysed by acetaldehyde dehydrogenase (acetylating): Taci_0074.
(R)-S-Lactoylglutathione => (R)-Lactate. (R)-S-Lactoylglutathione + H2O <=> Glutathione + (R)-Lactate (R01736, EC 3.1.2.6). Catalysed by hydroxyacylglutathione hydrolase: Taci_1211.

Name of this pathway: Pyruvate metabolism - Thermanaerovibrio acidaminovorans
KEGG pathway tai00620
Class: Metabolism > Carbohydrate metabolism

[Modules complete in this genome]
Pyruvate oxidation, pyruvate => acetyl-CoA (M00307)
